Ribosome 30S subunit in Oecophyllibacter saccharovorans Ha5

Genome GCF_006542375.1 (Alphaproteobacteria); 21 of 21 orthologous groups present.

- RpsA, Ribosomal protein S1 (COG0539): E3E11_RS05210 (WP_141452159.1, 568 aa)
- RpsB, Ribosomal protein S2 (COG0052): E3E11_RS07670 (WP_141451865.1, 267 aa)
- RpsC, Ribosomal protein S3 (COG0092): E3E11_RS01795 (WP_141450925.1, 225 aa)
- RpsD, Ribosomal protein S4 or related protein (COG0522): E3E11_RS06995 (WP_141451763.1, 205 aa)
- RpsE, Ribosomal protein S5 (COG0098): E3E11_RS01740 (WP_141450903.1, 189 aa)
- RpsF, Ribosomal protein S6 (COG0360): E3E11_RS01550 (WP_141450859.1, 156 aa)
- RpsG, Ribosomal protein S7 (COG0049): E3E11_RS01840 (WP_141450934.1, 158 aa)
- RpsH, Ribosomal protein S8 (COG0096): E3E11_RS01755 (WP_141450910.1, 132 aa)
- RpsI, Ribosomal protein S9 (COG0103): E3E11_RS05410 (WP_141451501.1, 168 aa)
- RpsJ, Ribosomal protein S10 (COG0051): E3E11_RS01830 (WP_141450932.1, 102 aa)
- RpsK, Ribosomal protein S11 (COG0100): E3E11_RS01710 (WP_141450895.1, 129 aa)
- RpsL, Ribosomal protein S12 (COG0048): E3E11_RS01845 (WP_023979007.1, 123 aa)
- RpsM, Ribosomal protein S13 (COG0099): E3E11_RS01715 (WP_141450897.1, 125 aa)
- RpsN, Ribosomal protein S14 (COG0199): E3E11_RS01760 (WP_141450911.1, 101 aa)
- RpsO, Ribosomal protein S15P/S13E (COG0184): E3E11_RS05940 (WP_141451588.1, 89 aa)
- RpsP, Ribosomal protein S16 (COG0228): E3E11_RS01185 (WP_141450801.1, 121 aa)
- RpsQ, Ribosomal protein S17 (COG0186): E3E11_RS01780 (WP_141450919.1, 92 aa)
- RpsR, Ribosomal protein S18 (COG0238): E3E11_RS01545 (WP_141450858.1, 96 aa)
- RpsS, Ribosomal protein S19 (COG0185): E3E11_RS01805 (WP_141450928.1, 92 aa)
- RpsT, Ribosomal protein S20 (COG0268): E3E11_RS08410 (WP_141451992.1, 88 aa)
- RpsU, Ribosomal protein S21 (COG0828): E3E11_RS00840 (WP_141450746.1, 67 aa)
